Virion - Hepatitis viruses - Propithecus coquereli (Coquerel's sifaka)
KEGG pathway pcoq03272
Organism: Propithecus coquereli (Coquerel's sifaka) (Eukaryotes > Animals > Mammals > Primates)
Projected from a reference pathway through KEGG orthologs, so not all of it need apply to this organism.
Class: Genetic Information Processing > Information processing in viruses

## Genes
- CHMP4B (105804952): charged multivesicular body protein 4b [K12194]
- CD9 (105805077): CD9 antigen [K06460]
- EPCAM (105805891): epithelial cell adhesion molecule [K06737]
- CLDN16 (105806705): LOW QUALITY PROTEIN: claudin-16 [K06087]
- CLDN14 (105806899): claudin-14 [K06087]
- CLDN11 (105806974): claudin-11 isoform X1 [K06087]
- CLDN4 (105807081): claudin-4 [K06087]
- CLDN3 (105807086): claudin-3 [K06087]
- LDLR (105807852): low-density lipoprotein receptor [K12473]
- CLDN1 (105808709): claudin-1 [K06087]
- TGOLN2 (105810256): LOW QUALITY PROTEIN: trans-Golgi network integral membrane protein 2 [K27870]
- VPS4B (105811155): vacuolar protein sorting-associated protein 4B [K12196]
- CLDN2 (105811483): claudin-2 [K06087]
- CLDN19 (105812313): claudin-19 isoform X1 [K06087]
- CLDN20 (105812404): claudin-20 [K06087]
- PDCD6IP (105812436): programmed cell death 6-interacting protein isoform X1 [K12200]
- CHMP4A (105812734): charged multivesicular body protein 4a [K12194]
- CLDN10 (105812779): claudin-10 isoform X1 [K06087]
- CLDN6 (105813135): claudin-6 [K06087]
- CLDN9 (105813136): claudin-9 [K06087]
- EGFR (105813943): epidermal growth factor receptor isoform X1 [K04361; EC 2.7.10.1]
- CLDN34 (105814229): claudin 34 [K06087]
- CLDN23 (105814744): claudin-23 [K06087]
- CHMP1B (105814873): charged multivesicular body protein 1b [K12197]
- HSPG2 (105815659): basement membrane-specific heparan sulfate proteoglycan core protein [K06255]
- CD81 (105816513): CD81 antigen [K06508]
- CD63 (105817209): CD63 antigen [K06497]
- TSG101 (105818406): tumor susceptibility gene 101 protein [K12183]
- CLDN5 (105818840): claudin-5 [K06087]
- CLDN7 (105819427): claudin-7 [K06087]
- DPP4 (105819571): dipeptidyl peptidase 4 [K01278; EC 3.4.14.5]
- SLC10A1 (105819835): sodium/bile acid cotransporter [K14341]
- CHMP1A (105820637): charged multivesicular body protein 1a [K12197]
- CLDN8 (105820798): claudin-8 [K06087]
- CLDN17 (105820812): claudin-17 [K06087]
- CLDN22 (105820890): claudin-22 [K06087]
- CLDN24 (105820894): putative claudin-24 [K06087]
- CLDN25 (105822246): putative claudin-25 [K06087]
- 105823346: vacuolar protein sorting-associated protein IST1 [K19476]
- VPS4A (105823390): vacuolar protein sorting-associated protein 4A isoform X1 [K12196]
- LAMP1 (105825142): lysosome-associated membrane glycoprotein 1 [K06528]
- LAMP2 (105825169): lysosome-associated membrane glycoprotein 2 isoform X1 [K06528]
- CHMP7 (105825286): charged multivesicular body protein 7 isoform X1 [K15053]
- SCARB1 (105825562): scavenger receptor class B member 1 [K13885]
- CLDN18 (105826002): claudin-18 isoform X1 [K06087]
- CLDN15 (105826040): claudin-15 [K06087]
- 105826393: claudin-12 [K06087]
- 105826394: claudin-12 [K06087]
- OCLN (105826638): occludin [K06088]

## Compounds on the reference map, across all species
Heparan sulfate

## Related pathways
- Hepatitis C; Hepatitis B
